Organism: Ananas comosus
Source: MapMan bin assignment (PLAZA 5.0)

Genes assigned to this bin (2):
- Aco009167
- Aco025397

MapMan bin: Lipid metabolism > glycerolipid biosynthesis > phosphatidylcholine > aminoalcohol phosphotransferase
Identifier: 5.2.5.4
Parent bin: Lipid metabolism > glycerolipid biosynthesis > phosphatidylcholine
